Organism: Novipirellula galeiformis. Proteins placed by automatic annotation (unreviewed entries).

Member: 3-hydroxyacyl-CoA dehydrogenase (EC 1.1.1.35). Genes: fadJ (Pla52o_37340, A0A5C6CCQ3)
  a (3S)-3-hydroxyacyl-CoA + NAD(+) = a 3-oxoacyl-CoA + NADH + H(+) [RHEA:22432]
Other members. Genes: phaJ (Pla52o_10310, A0A5C6CUI4)

Pathway: fatty acid beta-oxidation (lipid metabolism) in Novipirellula galeiformis.
